GDP-alpha-D-mannose biosynthesis in Cryptosporidium ubiquitum

Class: Nucleotide-sugar biosynthesis. Proteins placed by automatic annotation (unreviewed entries).

Sub-pathway: alpha-D-mannose 1-phosphate from D-fructose 6-phosphate
Step 1 of 2: mannose-6-phosphate isomerase (EC 5.3.1.8). Genes: cubi_03420 (A0A1J4MHB4)
  D-mannose 6-phosphate = D-fructose 6-phosphate [RHEA:12356]
Step 2 of 2: phosphomannomutase (EC 5.4.2.8). Genes: cubi_01606 (A0A1J4MDG8)
  alpha-D-mannose 1-phosphate = D-mannose 6-phosphate [RHEA:11140]

Not placed at a step:
Other members. Genes: cubi_00556 (A0A1J4MFY1)
